Organism: Drosophila melanogaster
Source: FlyCyc (gene list; steps from MetaCyc) (computationally predicted pathway/genome database)

Reaction steps:
1. 2-O-(6-phospho-α-D-mannosyl)-D-glycerate + H2O => D-mannopyranose 6-phosphate + D-glycerate (EC 3.2.1)
2. D-glycerate + ATP => H+ + 2-phospho-D-glycerate + ADP (EC 2.7.1.165)

This is the pathway 2-O-α-mannosyl-D-glycerate degradation

Identifier: PWY0-1300
Synonyms: 2-O-α-mannosyl-D-glycerate degradation
Pathway class: Sugar Degradation
Linked pathways: α-D-mannopyranose 6-phosphate -> D-mannose degradation I
Expected taxonomic range: Bacteria
Key reactions: 2-O-(6-phospho-alpha-mannosyl)-D-glycerate hydrolase
